FAD biosynthesis in Arenimonas oryziterrae DSM 21050 = YC6267

Class: Cofactor biosynthesis. Proteins placed by automatic annotation (unreviewed entries).

Sub-pathway: FAD from FMN
Step 1 of 1: FAD synthase (EC 2.7.7.2); riboflavin kinase (EC 2.7.1.26). Genes: N789_05340 (A0A091APJ3)
  FMN + ATP + H(+) = FAD + diphosphate [RHEA:17237]
  riboflavin + ATP = FMN + ADP + H(+) [RHEA:14357]
